L-serine biosynthesis in Micromonospora narathiwatensis

Class: Amino-acid biosynthesis. Proteins placed by automatic annotation (unreviewed entries).

Sub-pathway: L-serine from 3-phospho-D-glycerate
Step 1 of 3: phosphoglycerate dehydrogenase (EC 1.1.1.95); 2-oxoglutarate reductase (EC 1.1.1.399). Genes: GA0070621_0101 (A0A1A8Z0N5)
  (2R)-3-phosphoglycerate + NAD(+) = 3-phosphooxypyruvate + NADH + H(+) [RHEA:12641]
  (R)-2-hydroxyglutarate + NAD(+) = 2-oxoglutarate + NADH + H(+) [RHEA:49612]
Step 2 of 3: phosphoserine transaminase (EC 2.6.1.52). Genes: GA0070621_5209 (A0A1A9ADD2)
  O-phospho-L-serine + 2-oxoglutarate = 3-phosphooxypyruvate + L-glutamate [RHEA:14329]
  4-(phosphooxy)-L-threonine + 2-oxoglutarate = (R)-3-hydroxy-2-oxo-4-phosphooxybutanoate + L-glutamate [RHEA:16573]
